Propanoyl-CoA degradation in Candidatus Micropelagius thuwalensis

Class: Metabolic intermediate metabolism. Proteins placed by automatic annotation (unreviewed entries).

Sub-pathway: succinyl-CoA from propanoyl-CoA
Step 1 of 3: propionyl-CoA carboxylase (EC 6.4.1.3). Genes: RS24_00051 (U2WUB7)
  propanoyl-CoA + hydrogencarbonate + ATP = (S)-methylmalonyl-CoA + ADP + phosphate + H(+) [RHEA:23720]
